Non-phosphorylated Entner-Doudoroff pathway in Jonesia denitrificans DSM 20603

Genome GCF_000024065.1 (Actinomycetota); 5 of 11 orthologous groups present.

- Gdh, Glucose 1-dehydrogenase (COG1063; EC 1.1.1.47): JDEN_RS03925 (WP_015771074.1, 353 aa)
  (1) D-glucose + NADP(+) = D-glucono-1,5-lactone + NADPH + H(+). (2) D-glucose + NAD(+) = D-glucono-1,5-lactone + NADH + H(+)
- GntK, Gluconate kinase (COG3265; EC 2.7.1.12): JDEN_RS12065 (WP_015772651.1, 176 aa)
  D-gluconate + ATP = 6-phospho-D-gluconate + ADP + H(+)
- GntF, Gluconate kinase (COG1070; EC 2.7.1.12): JDEN_RS02325 (WP_015770760.1, 480 aa), JDEN_RS02470 (WP_015770789.1, 539 aa)
  D-gluconate + ATP = 6-phospho-D-gluconate + ADP + H(+)
- Gad, Gluconate dehydratase (COG4948; EC 4.2.1.39): JDEN_RS02650 (WP_015770826.1, 318 aa), JDEN_RS12060 (WP_015772650.1, 409 aa)
  D-gluconate = 2-dehydro-3-deoxy-D-gluconate + H2O
- GarK, Glycerate 2-kinase (COG1929; EC 2.7.1.165): JDEN_RS07340 (WP_143713270.1, 343 aa)
  (R)-glycerate + ATP = (2R)-2-phosphoglycerate + ADP + H(+)
Not found in this genome: Gld (COG2303), Gnl (COG3386), CutA (COG1529), CutB (COG1319), CutC (COG2080), GckA (COG2379)
